Cysteine and methionine metabolism in unclassified Elusimicrobia (metagenomic species pangenome msp_1853)
Subsystem of Gut microbiome atlas model msp_1853, a genome-scale metabolic model of unclassified Elusimicrobia (metagenomic species pangenome msp_1853). It holds 11 reactions.
The model file names no subsystems; reactions are grouped by the subsystem or pathway that their identifiers have in BiGG, VMH, KEGG or MetaCyc, so a group may be only a fragment of its pathway.

1. S-Adenosyl-L-homocysteine homocysteinylribohydrolase (rxn00143), EC 3.2.2.9
   H2O + S-Adenosyl-homocysteine <-> Adenine + S-Ribosylhomocysteine  (cytosol)

2. serine O-acetyltransferase (rxn00423), EC 2.3.1.30
   Acetyl-CoA + L-Serine -> CoA + O-Acetyl-L-serine  (cytosol)

3. O3-Acetyl-L-serine acetate-lyase (adding hydrogen sulfide) (rxn00649), EC 2.5.1.47, 2.5.1.65, 4.2.99.8
   H2S + O-Acetyl-L-serine -> Acetate + H+ + L-Cysteine  (cytosol)

4. L-Cysteine L-homocysteine-lyase (deaminating) (rxn00566), EC 4.1.99.1, 4.4.1.1, 4.4.1.8
   H2O + L-Cysteine -> NH3 + Pyruvate + H2S  (cytosol)

5. L-Cysteine:2-oxoglutarate aminotransferase (rxn00647), EC 2.6.1.3, 2.6.1.1
   2-Oxoglutarate + L-Cysteine <-> L-Glutamate + Mercaptopyruvate  (cytosol)

6. L-Cysteate:2-oxoglutarate aminotransferase (rxn01757), EC 2.6.1.1
   2-Oxoglutarate + L-Cysteate <-> L-Glutamate + 3-Sulfopyruvate  (cytosol)

7. 3-Sulfino-L-alanine:2-oxoglutarate aminotransferase (rxn01906), EC 2.6.1.1
   L-Glutamate + 3-Sulfinopyruvate -> 2-Oxoglutarate + 3-Sulfinoalanine  (cytosol)

8. 3-Mercaptolactate:NAD+ oxidoreductase (rxn02228), EC 1.1.1.27
   NADH + H+ + Mercaptopyruvate -> NAD + 3-Mercaptolactate  (cytosol)

9. L-Serine hydro-lyase (deaminating) (rxn00426), EC 4.3.1.17
   L-Serine <-> H2O + Dehydroalanine  (cytosol)

10. L-methionine:oxidized-thioredoxin S-oxidoreductase (rxn06077), EC 1.8.4.13, 1.8.4.14
   L-Methionine S-oxide + trdrd -> H2O + L-Methionine + trdox  (cytosol)

11. ATP:L-methione S-adenosyltransferase (rxn00126), EC 2.5.1.6
   H2O + ATP + L-Methionine <-> Phosphate + PPi + S-Adenosyl-L-methionine  (cytosol)